Organism: Erigeron canadensis
Source: MapMan bin assignment (PLAZA 5.0)

Component Pex13 (2):
ECA248G1190, ECA236G4570

Component Pex14 (1):
ECA232G3264

MapMan bin: Protein translocation > peroxisome > importomer translocation system > cargo-receptor docking complex
Identifier: 23.4.1.2
Parent bin: Protein translocation > peroxisome > importomer translocation system
Child terms with annotated genes: Protein translocation > peroxisome > importomer translocation system > cargo-receptor docking complex > component Pex13 (2); Protein translocation > peroxisome > importomer translocation system > cargo-receptor docking complex > component Pex14 (1)
